Protoporphyrin-IX biosynthesis in Gracilimonas mengyeensis

Class: Porphyrin-containing compound metabolism. Proteins placed by automatic annotation (unreviewed entries).

Sub-pathway: 5-aminolevulinate from L-glutamyl-tRNA(Glu)
Step 1 of 2: glutamyl-tRNA reductase (EC 1.2.1.70). Genes: hemA (SAMN06265219_102287, A0A521BH07)
  (S)-4-amino-5-oxopentanoate + tRNA(Glu) + NADP(+) = L-glutamyl-tRNA(Glu) + NADPH + H(+) [RHEA:12344]
Step 2 of 2: glutamate-1-semialdehyde 2,1-aminomutase (EC 5.4.3.8). Genes: hemL (SAMN06265219_102293, A0A521BH64)
  (S)-4-amino-5-oxopentanoate = 5-aminolevulinate [RHEA:14265]

Sub-pathway: coproporphyrinogen-III from 5-aminolevulinate
Step 1 of 4: porphobilinogen synthase (EC 4.2.1.24). Genes: SAMN06265219_102292 (A0A521BH63)
  2 5-aminolevulinate = porphobilinogen + 2 H2O + H(+) [RHEA:24064]
Step 3 of 4: uroporphyrinogen-III synthase (EC 4.2.1.75). Genes: SAMN06265219_102289 (A0A521BH28)
  hydroxymethylbilane = uroporphyrinogen III + H2O [RHEA:18965]
Step 4 of 4: uroporphyrinogen decarboxylase (EC 4.1.1.37). Genes: hemE (SAMN06265219_102290, A0A521BHA0)
  uroporphyrinogen III + 4 H(+) = coproporphyrinogen III + 4 CO2 [RHEA:19865]

Sub-pathway: protoporphyrinogen-IX from coproporphyrinogen-III (AdoMet route)
Step 1 of 1: coproporphyrinogen dehydrogenase (EC 1.3.98.3). Genes: SAMN06265219_102142 (A0A521BB21)
  coproporphyrinogen III + 2 S-adenosyl-L-methionine = protoporphyrinogen IX + 2 5'-deoxyadenosine + 2 L-methionine + 2 CO2 [RHEA:15425]
